MapMan bin: Protein biosynthesis > ribosome biogenesis > small ribosomal subunit (SSU) > SSU proteome > component RPS10
Species: Eragrostis curvula
Database: MapMan bin assignment (PLAZA 5.0)
Identifier: 17.1.3.1.11
Parent bin: Protein biosynthesis > ribosome biogenesis > small ribosomal subunit (SSU) > SSU proteome

Genes assigned to this bin (3):
- EJB05_18865
- EJB05_18943
- EJB05_37967
